EMBL GEMs Methylomarinum vadi IT 4: Glycine and Serine Metabolism
Organism: Methylomarinum vadi IT 4
8 reactions and 10 genes.
The model file names no subsystems; reactions are grouped by the subsystem or pathway that their identifiers have in BiGG, VMH, KEGG or MetaCyc, so a group may be only a fragment of its pathway.

1. Alanine glyoxylate aminotransferase  irreversible (AGTi), EC 2.6.1.44
   L-Alanine + Glyoxylate ⇌ Glycine + Pyruvate  (cytosol)
   Genes: WP_031434994.1

2. Glycine hydroxymethyltransferase, reversible (GHMT2r), EC 2.1.2.1
   L-Serine + 5,6,7,8-Tetrahydrofolate ⇌ Glycine + H2O + 5,10-Methylenetetrahydrofolate  (cytosol)
   Genes: WP_031434937.1

3. Glycine C-acetyltransferase (GLYAT), EC 2.3.1.37
   Acetyl-CoA + Glycine ⇌ L-2-Amino-3-oxobutanoate + CoA  (cytosol)
   Genes: WP_031433474.1

4. Glycerate kinase (GLYCK2), EC 2.7.1.31
   ATP + (R)-Glycerate → D-Glycerate 2-phosphate + ADP + H+  (cytosol)
   Genes: WP_031434938.1

5. Phosphoglycerate dehydrogenase (PGCD), EC 1.1.1.95
   3-Phospho-D-glycerate + NAD+ → 3-Phosphohydroxypyruvate + H+ + NADH  (cytosol)
   Genes: WP_031435033.1

6. Phosphoserine transaminase (PSERT), EC 2.6.1.52
   3-Phosphohydroxypyruvate + L-Glutamate → 2-Oxoglutarate + O-Phospho-L-serine  (cytosol)
   Genes: WP_031433125.1

7. Phosphoserine phosphatase (L-serine) (PSP_L), EC 3.1.3.3
   H2O + O-Phospho-L-serine → Phosphate + L-Serine  (cytosol)
   Genes: WP_031432921.1 or WP_031434297.1

8. L-serine deaminase (SERD_L), EC 4.3.1.19
   L-Serine → Ammonium + Pyruvate  (cytosol)
   Genes: WP_031434579.1 or WP_031434702.1

Genes: WP_031434994.1, WP_031434937.1, WP_031433474.1, WP_031434938.1, WP_031435033.1, WP_031433125.1, WP_031432921.1, WP_031434297.1, WP_031434579.1, WP_031434702.1